Organism: Baumannia cicadellinicola str. Hc (Homalodisca coagulata). Proteins placed by automatic annotation (unreviewed entries).

Sub-pathway: CDP-diacylglycerol from sn-glycerol 3-phosphate
Step 2 of 3: 1-acylglycerol-3-phosphate O-acyltransferase (EC 2.3.1.51). Genes: plsC (BCI_0624, Q1LSL5)
  a 1-acyl-sn-glycero-3-phosphate + an acyl-CoA = a 1,2-diacyl-sn-glycero-3-phosphate + CoA [RHEA:19709]
Step 3 of 3: phosphatidate cytidylyltransferase (EC 2.7.7.41). Genes: cdsA (BCI_0533, Q1LSV1)
  a 1,2-diacyl-sn-glycero-3-phosphate + CTP + H(+) = a CDP-1,2-diacyl-sn-glycerol + diphosphate [RHEA:16229]

Pathway: CDP-diacylglycerol biosynthesis (phospholipid metabolism) in Baumannia cicadellinicola str. Hc (Homalodisca coagulata).
